(R)-mevalonate degradation in Chryseobacterium soli

Class: Metabolic intermediate metabolism. Proteins placed by automatic annotation (unreviewed entries).

Sub-pathway: (S)-3-hydroxy-3-methylglutaryl-CoA from (R)-mevalonate
Step 1 of 1: hydroxymethylglutaryl-CoA reductase (EC 1.1.1.88). Genes: IW15_21050 (A0A086A0P1)
  (R)-mevalonate + 2 NAD(+) + CoA = (3S)-3-hydroxy-3-methylglutaryl-CoA + 2 NADH + 2 H(+) [RHEA:14833]
